# development > unspecified;minor CHO metabolism > others;protein > synthesis > ribosome biogenesis > pre-rRNA processing and modifications > WD-repeat proteins;RNA > regulation of transcription > HDA;stress > abiotic

Organism: Chlamydomonas reinhardtii
Source: MapMan bin assignment (MapMan 3, JGI v5.5)

development > unspecified;minor CHO metabolism > others;protein > synthesis > ribosome biogenesis > pre-rRNA processing and modifications > WD-repeat proteins;RNA > regulation of transcription > HDA;stress > abiotic > cold (1):
CHLRE_05g236250v5

Parent bin: development > unspecified;minor CHO metabolism > others;protein > synthesis > ribosome biogenesis > pre-rRNA processing and modifications > WD-repeat proteins;RNA > regulation of transcription > HDA;stress
Child terms with annotated genes: development > unspecified;minor CHO metabolism > others;protein > synthesis > ribosome biogenesis > pre-rRNA processing and modifications > WD-repeat proteins;RNA > regulation of transcription > HDA;stress > abiotic > cold (1)
